indole-3-acetate inactivation VIII

Organism: Nelumbo nucifera
Source: SacredlotusCyc enzyme list, placed on PMN pathways by enzyme name (computationally predicted pathway/genome database)

Identifier: PWY-6219
Synonyms: IAA-amino acid conjugate biosynthesis; indole-3-acetyl-amino acid conjugate biosynthesis; IAA-amide conjugate biosynthesis
Pathway class: Indole-3-acetate Inactivation
Evidence in the reference record: experimental
References: PMID 15659623

Summary (from the reference record of this pathway):
Indole-3-acetic acid (IAA), a prevalent form of auxin, is an important phytohormone that affects many aspects of plant development throughout the whole plant life cycle. IAA also plays a crucial role in allowing plants to respond to the biotic and abiotic stimuli they encounter [PMID 15749753]. IAA is subject to a number of biochemical modifications that regulate its activity and allow plants to fine tune their levels of active auxin [PMID 15749753]. IAA can be conjugated to a number of amino acids through the activity of enzymes with structural similarity to the firefly luciferase family of adenylate forming enzymes [PMID 15659623]. Some of these amino acid modifications can be reversed through the activity of amido hydrolases [PMID 7792259, 10072397], suggesting that some compounds, such as IAA-alanine and IAA-leucine, are storage forms of auxin that can be metabolized to contribute to the pool of free auxin [PMID 15659623]. Other IAA-amino acid conjugates, such as IAA-aspartate, are targeted for further breakdown ([PMID 9733548] (see indole-3-acetate degradation IV) and act as intermediates in IAA catabolic pathways. Given the importance of auxin homeostatic maintenance, the transcripts encoding several IAA-amido synthetases are up-regulated in response to applications of free auxin (rev in [PMID 15659623]). Together with an array of other IAA-based modification pathways (see superpathway of indole-3-acetate conjugate biosynthesis), IAA-amino acid conjugation appears to play a vital role in regulating the active levels of a potent phytohormone.

Reactions in order:
1. (indol-3-yl)acetate + L-phenylalanine + ATP => H+ + indole-3-acetyl-phenylalanine + AMP + diphosphate (EC 6.3; RXN-9084)
   enzyme: indole-3-acetyl-phenylalanine synthetase, encoded by LOC104592721, LOC104611678, LOC104604968, LOC104606136, LOC104607544, LOC104585725, LOC104591887
2. (indol-3-yl)acetate + L-valine + ATP => H+ + indole-3-acetyl-valine + AMP + diphosphate (EC 6.3; RXN-9083)
   enzyme: indole-3-acetyl-valine synthetase, encoded by LOC104611678, LOC104604968, LOC104607544, LOC104585725
3. (indol-3-yl)acetate + L-glutamine + ATP => H+ + indole-3-acetyl-glutamine + AMP + diphosphate (EC 6.3; RXN-2948)
   enzyme: indole-3-acetyl-glutamine synthetase, encoded by LOC104592721, LOC104604968, LOC104606136, LOC104585725, LOC104591887
   follows step 1
4. (indol-3-yl)acetate + L-glutamate + ATP => H+ + indole-3-acetyl-glutamate + AMP + diphosphate (EC 6.3; RXN-2947)
   enzyme: indole-3-acetyl-glutamate synthetase, encoded by LOC104592721, LOC104611678, LOC104604968, LOC104606136, LOC104607544, LOC104585725, LOC104591887
   follows step 1, 2
5. (indol-3-yl)acetate + L-aspartate + ATP => H+ + indole-3-acetyl-L-aspartate + AMP + diphosphate (EC 6.3; RXN-2946)
   enzyme: indole-3-acetyl-aspartate synthetase, encoded by LOC104592721, LOC104611678, LOC104604968, LOC104606136, LOC104607544, LOC104585725, LOC104591887
   follows step 1, 2, 3
6. (indol-3-yl)acetate + L-alanine + ATP => H+ + indole-3-acetyl-L-alanine + AMP + diphosphate (EC 6.3; RXN-2944)
   enzyme: indole-3-acetyl-alanine synthetase, encoded by LOC104592721, LOC104604968, LOC104606136, LOC104585725, LOC104591887
   follows step 1, 2, 3, 4
7. (indol-3-yl)acetate + L-leucine + ATP => H+ + indole-3-acetyl-L-leucine + diphosphate + AMP (EC 6.3; RXN-2945)
   no enzyme is linked to this step in the database
   follows step 1, 2, 3, 4, 5

Genes (7): LOC104592721, LOC104611678, LOC104604968, LOC104606136, LOC104607544, LOC104585725, LOC104591887
